# Pantothenate and CoA biosynthesis - Parasaccharibacter sp. TMW 2.1888
KEGG pathway parz00770
Organism: Parasaccharibacter sp. TMW 2.1888 (Prokaryotes > Bacteria > Alphaproteobacteria > Parasaccharibacter)
Genes are placed on KEGG's reference pathway by orthology. The organism may not use every step.
Class: Metabolism > Metabolism of cofactors and vitamins

[Pantothenate biosynthesis, valine/L-aspartate => pantothenate (module M00119, partly present)]
Step 1: L-Valine <=> 3-Methyl-2-oxobutanoic acid. L-Valine + 2-Oxoglutarate <=> 3-Methyl-2-oxobutanoic acid + L-Glutamate (R01214, EC 2.6.1.42). Catalysed by branched-chain amino acid aminotransferase: DTQ13_02980.
Step 2: 3-Methyl-2-oxobutanoic acid => 2-Dehydropantoate. 5,10-Methylenetetrahydrofolate + 3-Methyl-2-oxobutanoic acid + H2O <=> Tetrahydrofolate + 2-Dehydropantoate (R01226, EC 2.1.2.11). Catalysed by 3-methyl-2-oxobutanoate hydroxymethyltransferase: panB (DTQ13_04395).
Step 3: 2-Dehydropantoate <=> (R)-Pantoate. Reaction R02472. No gene is listed for this step.
Step 4: New starting compound: L-Aspartate => beta-Alanine. Reaction R00489. No gene is listed for this step.
Step 5: (R)-Pantoate + beta-Alanine => Pantothenate. ATP + (R)-Pantoate + beta-Alanine <=> AMP + Diphosphate + Pantothenate (R02473, EC 6.3.2.1). Catalysed by pantoate--beta-alanine ligase: DTQ13_06935.

[Coenzyme A biosynthesis, pantothenate => CoA (module M00120, partly present)]
Step 1: Pantothenate => D-4'-Phosphopantothenate. ATP + Pantothenate <=> ADP + D-4'-Phosphopantothenate (R03018, EC 2.7.1.33). Catalysed by type III pantothenate kinase: DTQ13_00690.
Step 2: D-4'-Phosphopantothenate => (R)-4'-Phosphopantothenoyl-L-cysteine. Reaction R04230 or R04231. No gene is listed for this step.
Step 3: (R)-4'-Phosphopantothenoyl-L-cysteine => Pantetheine 4'-phosphate. Reaction R03269. No gene is listed for this step.
Step 4: Pantetheine 4'-phosphate <=> Dephospho-CoA. ATP + Pantetheine 4'-phosphate <=> Diphosphate + Dephospho-CoA (R03035, EC 2.7.7.3). Catalysed by pantetheine-phosphate adenylyltransferase: DTQ13_05355.
Step 5: Dephospho-CoA => CoA. ATP + Dephospho-CoA <=> ADP + CoA (R00130, EC 2.7.1.24). Catalysed by dephospho-CoA kinase: DTQ13_00440.

[Further reactions]
CoA + Apo-[acyl-carrier protein] => Acyl-carrier protein + Adenosine 3',5'-bisphosphate. CoA + Apo-[acyl-carrier protein] <=> Adenosine 3',5'-bisphosphate + Acyl-carrier protein (R01625, EC 2.7.8.7). Catalysed by holo-[acyl-carrier protein] synthase: DTQ13_07440.
Pyruvate => (S)-2-Acetolactate. (S)-2-Acetolactate + CO2 <=> 2 Pyruvate (R00226, EC 2.2.1.6). Catalysed by acetolactate synthase I/II/III large subunit: DTQ13_00970, ilvB (DTQ13_04375).
(S)-2-Acetolactate => (R)-2,3-Dihydroxy-3-methylbutanoate. (R)-2,3-Dihydroxy-3-methylbutanoate + NADP+ <=> (S)-2-Acetolactate + NADPH + H+ (R04439, EC 1.1.1.86). Catalysed by ketol-acid reductoisomerase: DTQ13_04380.
(R)-2,3-Dihydroxy-3-methylbutanoate => 3-Methyl-2-oxobutanoic acid. (R)-2,3-Dihydroxy-3-methylbutanoate <=> 3-Methyl-2-oxobutanoic acid + H2O (R04441, EC 4.2.1.9). Catalysed by dihydroxy-acid dehydratase: DTQ13_09130.
Pantetheine => Pantetheine 4'-phosphate. ATP + Pantetheine <=> ADP + Pantetheine 4'-phosphate (R02971, EC 2.7.1.33). Catalysed by type III pantothenate kinase: DTQ13_00690.
N-((R)-Pantothenoyl)-L-cysteine => (R)-4'-Phosphopantothenoyl-L-cysteine. ATP + N-((R)-Pantothenoyl)-L-cysteine <=> ADP + (R)-4'-Phosphopantothenoyl-L-cysteine (R04391, EC 2.7.1.33). Catalysed by type III pantothenate kinase: DTQ13_00690.
